AGORA2 Lachnospiraceae nov ERR1022289: Histidine metabolism
Organism: Lachnospiraceae nov ERR1022289
11 reactions and 11 genes.
Reactions are grouped by the subsystem they have in other AGORA2 strains.

reaction | equation | compartment | EC | gene rule | PMID
ATP phosphoribosyltransferase | ATP + 5-Phospho-alpha-D-ribose 1-diphosphate => Diphosphate + 1-(5-Phosphoribosyl)-ATP | cytoplasm | 2.4.2.17 | ERR1022289.contigs.RAST.CDS.2915 or (unknown gene and ERR1022289.contigs.RAST.CDS.2914) | -
phosphoribosyl-ATP pyrophosphatase | Water + 1-(5-Phosphoribosyl)-ATP => proton + Diphosphate + 1-(5-Phosphoribosyl)-AMP | cytoplasm | 3.6.1.31 | ERR1022289.contigs.RAST.CDS.2918 and ERR1022289.contigs.RAST.CDS.2918 | -
phosphoribosyl-AMP cyclohydrolase | Water + 1-(5-Phosphoribosyl)-AMP => 1-(5-Phosphoribosyl)-5-[(5-phosphoribosylamino)methylideneamino]imidazole-4-carboxamide | cytoplasm | 3.5.4.19 | ERR1022289.contigs.RAST.CDS.2918 and ERR1022289.contigs.RAST.CDS.2918 | -
1-(5-phosphoribosyl)-5-[(5-phosphoribosylamino)methylideneamino)imidazole-4-carboxamide isomerase | 1-(5-Phosphoribosyl)-5-[(5-phosphoribosylamino)methylideneamino]imidazole-4-carboxamide <=> 5-[(5-phospho-1-deoxyribulos-1-ylamino)methylideneamino]-1-(5-phosphoribosyl)imidazole-4-carboxamide | cytoplasm | 5.3.1.16 | ERR1022289.contigs.RAST.CDS.2918 or ERR1022289.contigs.RAST.CDS.868 | -
Imidazole-glycerol-3-phosphate synthase | L-glutamine + 5-[(5-phospho-1-deoxyribulos-1-ylamino)methylideneamino]-1-(5-phosphoribosyl)imidazole-4-carboxamide => 5-Amino-1-(5-Phospho-D-ribosyl)imidazole-4-carboxamide + D-erythro-1-(Imidazol-4-yl)glycerol 3-phosphate + L-glutamate + proton | cytoplasm | 2.4.2.- | ERR1022289.contigs.RAST.CDS.1028 and ERR1022289.contigs.RAST.CDS.1027 | -
imidazoleglycerol-phosphate dehydratase | D-erythro-1-(Imidazol-4-yl)glycerol 3-phosphate => Water + 3-(Imidazol-4-yl)-2-oxopropyl phosphate | cytoplasm | 4.2.1.19 | ERR1022289.contigs.RAST.CDS.2917 | -
Histidinol-phosphate aminotransferase (EC 2.6.1.9) | 2-Oxoglutarate + L-Histidinol phosphate <=> L-glutamate + 3-(Imidazol-4-yl)-2-oxopropyl phosphate | cytoplasm | 2.6.1.9 | ERR1022289.contigs.RAST.CDS.1048 and unknown gene | -
histidinol-phosphatase | Water + L-Histidinol phosphate => L-Histidinol + hydrogenphosphate | cytoplasm | 3.1.3.15 | ERR1022289.contigs.RAST.CDS.1746 | -
L-histidinol:NAD+ oxidoreductase | L-Histidinol + Nicotinamide adenine dinucleotide <=> proton + L-Histidinal + Nicotinamide adenine dinucleotide - reduced | cytoplasm | - | ERR1022289.contigs.RAST.CDS.2916 | -
L-histidinal:NAD+ oxidoreductase | Water + L-Histidinal + Nicotinamide adenine dinucleotide => 2 proton + L-histidine + Nicotinamide adenine dinucleotide - reduced | cytoplasm | - | ERR1022289.contigs.RAST.CDS.2916 | -
Imidazole Acetaldeyde Dehydrogenase | Water + imidazole-4-acetaldehyde + Nicotinamide adenine dinucleotide => 2 proton + imidazol-4-ylacetate + Nicotinamide adenine dinucleotide - reduced | cytoplasm | 1.2.1.3 | ERR1022289.contigs.RAST.CDS.2367 | -